Tricarboxylic acid cycle in Capnocytophaga granulosa

Class: Carbohydrate metabolism. Proteins placed by automatic annotation (unreviewed entries).

Sub-pathway: (S)-malate from fumarate
Step 1 of 1: fumarate hydratase (EC 4.2.1.2). Genes: fumC (SAMN05444420_106135, A0A1H2Y808)
  (S)-malate = fumarate + H2O [RHEA:12460]

Sub-pathway: isocitrate from oxaloacetate
Step 1 of 2: citrate synthase (unknown stereospecificity) (EC 2.3.3.16); citrate (Si)-synthase (EC 2.3.3.1). Genes: SAMN05444420_10798 (A0A1H2YP22)
  oxaloacetate + acetyl-CoA + H2O = citrate + CoA + H(+) [RHEA:16845]
Step 2 of 2: aconitate hydratase (EC 4.2.1.3). Genes: SAMN05444420_10796 (A0A1H2YNI0)
  citrate = D-threo-isocitrate [RHEA:10336]

Sub-pathway: succinate from succinyl-CoA (ligase route)
Step 1 of 1: succinate--CoA ligase (ADP-forming) (EC 6.2.1.5); succinate--CoA ligase (GDP-forming) (EC 6.2.1.4). Genes: sucD (SAMN05444420_101229, A0A1H2QRG9), sucC (SAMN05444420_101416, A0A1H2RC44)
  succinate + ATP + CoA = succinyl-CoA + ADP + phosphate [RHEA:17661]
  GTP + succinate + CoA = succinyl-CoA + GDP + phosphate [RHEA:22120]
